Pathway: Lipopolysaccharide biosynthesis - Enterobacteriaceae bacterium S05
KEGG pathway ebu00540
Organism: Enterobacteriaceae bacterium S05 (Prokaryotes > Bacteria > Enterobacteria > unclassified Enterobacteriaceae)
Projected from a reference pathway through KEGG orthologs, so not all of it need apply to this organism.
Class: Metabolism > Glycan biosynthesis and metabolism

KDO2-lipid A biosynthesis, Raetz pathway, LpxL-LpxM type (module M00060, complete in this genome):
Step 1: UDP-N-acetyl-alpha-D-glucosamine => UDP-3-O-(3-hydroxytetradecanoyl)-N-acetylglucosamine. (3R)-3-Hydroxytetradecanoyl-[acyl-carrier protein] + UDP-N-acetyl-alpha-D-glucosamine <=> Acyl-carrier protein + UDP-3-O-(3-hydroxytetradecanoyl)-N-acetylglucosamine (R04567, EC 2.3.1.129). Catalysed by UDP-N-acetylglucosamine acyltransferase: CUC76_10640.
Step 2: UDP-3-O-(3-hydroxytetradecanoyl)-N-acetylglucosamine => UDP-3-O-(3-hydroxytetradecanoyl)-D-glucosamine. UDP-3-O-(3-hydroxytetradecanoyl)-N-acetylglucosamine + H2O <=> UDP-3-O-(3-hydroxytetradecanoyl)-D-glucosamine + Acetate (R04587, EC 3.5.1.108). Catalysed by UDP-3-O-[3-hydroxymyristoyl] N-acetylglucosamine deacetylase: lpxC (CUC76_11135).
Step 3: UDP-3-O-(3-hydroxytetradecanoyl)-D-glucosamine => UDP-2,3-bis(3-hydroxytetradecanoyl)glucosamine. UDP-3-O-(3-hydroxytetradecanoyl)-D-glucosamine + (3R)-3-Hydroxytetradecanoyl-[acyl-carrier protein] <=> UDP-2,3-bis(3-hydroxytetradecanoyl)glucosamine + Acyl-carrier protein (R04550, EC 2.3.1.191). Catalysed by UDP-3-O-[3-hydroxymyristoyl] glucosamine N-acyltransferase: lpxD (CUC76_10650).
Step 4: UDP-2,3-bis(3-hydroxytetradecanoyl)glucosamine => Lipid X. UDP-2,3-bis(3-hydroxytetradecanoyl)glucosamine + H2O <=> UMP + Lipid X (R04549, EC 3.6.1.54). Catalysed by UDP-2,3-diacylglucosamine hydrolase: lpxH (CUC76_09060).
Step 5: UDP-2,3-bis(3-hydroxytetradecanoyl)glucosamine + Lipid X => Lipid A disaccharide. UDP-2,3-bis(3-hydroxytetradecanoyl)glucosamine + Lipid X <=> UDP + Lipid A disaccharide (R04606, EC 2.4.1.182). Catalysed by lipid-A-disaccharide synthase: CUC76_10635.
Step 6: Lipid A disaccharide => 2,3,2'3'-Tetrakis(3-hydroxytetradecanoyl)-D-glucosaminyl-1,6-beta-D-glucosamine 1,4'-bisphosphate. ATP + Lipid A disaccharide <=> ADP + 2,3,2'3'-Tetrakis(3-hydroxytetradecanoyl)-D-glucosaminyl-1,6-beta-D-glucosamine 1,4'-bisphosphate (R04657, EC 2.7.1.130). Catalysed by tetraacyldisaccharide 4'-kinase: CUC76_06590.
Step 7: 2,3,2'3'-Tetrakis(3-hydroxytetradecanoyl)-D-glucosaminyl-1,6-beta-D-glucosamine 1,4'-bisphosphate => 3-Deoxy-D-manno-octulosonyl-lipid IV(A). 2,3,2'3'-Tetrakis(3-hydroxytetradecanoyl)-D-glucosaminyl-1,6-beta-D-glucosamine 1,4'-bisphosphate + CMP-3-deoxy-D-manno-octulosonate <=> 3-Deoxy-D-manno-octulosonyl-lipid IV(A) + CMP (R04658, EC 2.4.99.12). Catalysed by 3-deoxy-D-manno-octulosonic-acid transferase: CUC76_16255.
Step 8: 3-Deoxy-D-manno-octulosonyl-lipid IV(A) => KDO2-lipid IVA. 3-Deoxy-D-manno-octulosonyl-lipid IV(A) + CMP-3-deoxy-D-manno-octulosonate <=> KDO2-lipid IVA + CMP (R05074, EC 2.4.99.13). Catalysed by 3-deoxy-D-manno-octulosonic-acid transferase: CUC76_16255.
Step 9: KDO2-lipid IVA => Lauroyl-KDO2-lipid IV(A). Dodecanoyl-[acyl-carrier protein] + KDO2-lipid IVA <=> Lauroyl-KDO2-lipid IV(A) + Acyl-carrier protein (R05146, EC 2.3.1.241). Catalysed by Kdo2-lipid IVA lauroyltransferase/acyltransferase: CUC76_05900, CUC76_09000.
Step 10: Lauroyl-KDO2-lipid IV(A) => KDO2-lipid A. Tetradecanoyl-[acp] + Lauroyl-KDO2-lipid IV(A) <=> KDO2-lipid A + Acyl-carrier protein (R05075, EC 2.3.1.243). Catalysed by lauroyl-Kdo2-lipid IVA myristoyltransferase: msbB (CUC76_24650).

Further reactions:
- 1-Dephospho-KDO2-lipid A => 1-PEtN-KDO2-lipid A. Phosphatidylethanolamine + 1-Dephospho-KDO2-lipid A <=> Diacylglycerol + 1-PEtN-KDO2-lipid A (R12202, EC 2.7.8.43). Catalysed by lipid A ethanolaminephosphotransferase: CUC76_07305.
- Undecaprenyl phosphate alpha-L-Ara4N + 2,3,2'3'-Tetrakis(3-hydroxytetradecanoyl)-D-glucosaminyl-1,6-beta-D-glucosamine 1,4'-bisphosphate => Lipid IIA. Undecaprenyl phosphate alpha-L-Ara4N + 2,3,2'3'-Tetrakis(3-hydroxytetradecanoyl)-D-glucosaminyl-1,6-beta-D-glucosamine 1,4'-bisphosphate <=> Lipid IIA + di-trans,poly-cis-Undecaprenyl phosphate (R09773, EC 2.4.2.43). Catalysed by 4-amino-4-deoxy-L-arabinose transferase: CUC76_16955.
- Lipid IIA => Lipid IIB. Palmitoylphosphatidylcholine + Lipid IIA <=> 2-Acyl-sn-glycero-3-phosphocholine + Lipid IIB (R12206, EC 2.3.1.251). Catalysed by lipid IVA palmitoyltransferase: CUC76_08115.
- 2,3,2'3'-Tetrakis(3-hydroxytetradecanoyl)-D-glucosaminyl-1,6-beta-D-glucosamine 1,4'-bisphosphate => Lipid IVB. Palmitoylphosphatidylcholine + 2,3,2'3'-Tetrakis(3-hydroxytetradecanoyl)-D-glucosaminyl-1,6-beta-D-glucosamine 1,4'-bisphosphate <=> 2-Acyl-sn-glycero-3-phosphocholine + Lipid IVB (R12187, EC 2.3.1.251). Catalysed by lipid IVA palmitoyltransferase: CUC76_08115.
- Undecaprenyl phosphate alpha-L-Ara4N + Lipid IVB => Lipid IIB. Undecaprenyl phosphate alpha-L-Ara4N + Lipid IVB <=> Lipid IIB + di-trans,poly-cis-Undecaprenyl phosphate (R12207, EC 2.4.2.43). Catalysed by 4-amino-4-deoxy-L-arabinose transferase: CUC76_16955.
- Deacyl-lipid IVA => Deacyl-lipid IVB. Palmitoylphosphatidylcholine + Deacyl-lipid IVA <=> 2-Acyl-sn-glycero-3-phosphocholine + Deacyl-lipid IVB (R12200, EC 2.3.1.251). Catalysed by lipid IVA palmitoyltransferase: CUC76_08115.
- KDO2-lipid IVA => (9Z)-Hexadec-9-enoyl-KDO2-lipid IV(A). Hexadecenoyl-[acyl-carrier protein] + KDO2-lipid IVA <=> (9Z)-Hexadec-9-enoyl-KDO2-lipid IV(A) + Acyl-carrier protein (R10906, EC 2.3.1.242). Catalysed by KDO2-lipid IV(A) palmitoleoyltransferase: CUC76_05125.
- (9Z)-Hexadec-9-enoyl-KDO2-lipid IV(A) => Palmitoleoyl-myristoyl-KDO2-lipid A. Tetradecanoyl-[acp] + (9Z)-Hexadec-9-enoyl-KDO2-lipid IV(A) <=> Palmitoleoyl-myristoyl-KDO2-lipid A + Acyl-carrier protein (R12197, EC 2.3.1.243). Catalysed by lauroyl-Kdo2-lipid IVA myristoyltransferase: msbB.
- Undecaprenyl phosphate alpha-L-Ara4N + KDO2-lipid A => alpha-Kdo-(2->4)-alpha-Kdo-(2->6)-[4-P-L-Ara4N]-lipid A. KDO2-lipid A + Undecaprenyl phosphate alpha-L-Ara4N <=> alpha-Kdo-(2->4)-alpha-Kdo-(2->6)-[4-P-L-Ara4N]-lipid A + di-trans,poly-cis-Undecaprenyl phosphate (R09781, EC 2.4.2.43). Catalysed by 4-amino-4-deoxy-L-arabinose transferase: CUC76_16955.
- KDO2-lipid A => KDO2-lipid A 1-diphosphate. di-trans,poly-cis-Undecaprenyl diphosphate + KDO2-lipid A <=> di-trans,poly-cis-Undecaprenyl phosphate + KDO2-lipid A 1-diphosphate (R11186, EC 2.7.4.29). Catalysed by Kdo2-lipid A phosphotransferase: CUC76_23385.
- KDO2-lipid A => PEtN-KDO2-lipid A. Phosphatidylethanolamine + KDO2-lipid A <=> 1,2-Diacyl-sn-glycerol + PEtN-KDO2-lipid A (R11204, EC 2.7.8.42). Catalysed by KDO II ethanolaminephosphotransferase: CUC76_16630.
- KDO2-lipid A => KDO2-lipid A 1-(2-aminoethyl diphosphate). Phosphatidylethanolamine + KDO2-lipid A <=> Diacylglycerol + KDO2-lipid A 1-(2-aminoethyl diphosphate) (R11555, EC 2.7.8.43). Catalysed by lipid A ethanolaminephosphotransferase: CUC76_07305.
- KDO2-lipid A 1-(2-aminoethyl diphosphate) => KDO2-lipid A 1,4'-bis(2-aminoethyl diphosphate). Phosphatidylethanolamine + KDO2-lipid A 1-(2-aminoethyl diphosphate) <=> Diacylglycerol + KDO2-lipid A 1,4'-bis(2-aminoethyl diphosphate) (R11557, EC 2.7.8.43). Catalysed by lipid A ethanolaminephosphotransferase: CUC76_07305.
- KDO2-lipid A => (S)-2-Hydroxymyristate-modified lipid A. KDO2-lipid A + 2-Oxoglutarate + Oxygen <=> (S)-2-Hydroxymyristate-modified lipid A + Succinate + CO2 (R12210, EC 1.14.11.-). Catalysed by beta-hydroxylase: CUC76_21325.
- KDO2-lipid A => C16-KDO2-lipid A. Palmitoylphosphatidylcholine + KDO2-lipid A <=> 2-Acyl-sn-glycero-3-phosphocholine + C16-KDO2-lipid A (R12211, EC 2.3.1.251). Catalysed by lipid IVA palmitoyltransferase: CUC76_08115.
- Octadecanoyl-[acyl-carrier protein] + H. pylori KDO2-lipid IVA <=> Stearoyl-KDO2-lipid IVA + Acyl-carrier protein (R12193, EC 2.3.1.-). Catalysed by Kdo2-lipid IVA lauroyltransferase/acyltransferase: CUC76_05900, CUC76_09000.
- 3-Deoxy-D-manno-octulosonyl-lipid IV(A) + CMP-3-deoxy-D-manno-octulosonate <=> Di[3-deoxy-D-manno-octulosonyl]-lipid IV(A) + CMP (R06285, EC 2.4.99.13). Catalysed by 3-deoxy-D-manno-octulosonic-acid transferase: CUC76_16255.

Other genes on the map:
- CUC76_16300: lipopolysaccharide heptosyltransferase RfaC [K02841; EC 2.4.99.23]
- CUC76_16305: ADP-heptose--LPS heptosyltransferase RfaF [K02843; EC 2.4.99.24]
- rfaQ (CUC76_16275): putative lipopolysaccharide heptosyltransferase III [K02849; EC 2.4.99.25]
- CUC76_16260: glycosyltransferase [K19354; EC 2.4.1.-]
- CUC76_16270: glycosyltransferase family 1 protein [K02844; EC 2.4.1.-]

Modules complete in this genome:
- KDO2-lipid A biosynthesis, Raetz pathway, LpxL-LpxM type (M00060)
